L-lysine biosynthesis via DAP pathway in Novibacillus thermophilus

Class: Amino-acid biosynthesis. Proteins placed by automatic annotation (unreviewed entries).

Sub-pathway: (S)-tetrahydrodipicolinate from L-aspartate
Step 1 of 4: aspartate kinase (EC 2.7.2.4). Genes: B0W44_11650 (A0A1U9K8C2), B0W44_14875 (A0A1U9K9U3)
  L-aspartate + ATP = 4-phospho-L-aspartate + ADP [RHEA:23776]
Step 2 of 4: aspartate-semialdehyde dehydrogenase (EC 1.2.1.11). Genes: asd (B0W44_14880, A0A1U9K9Y0)
  L-aspartate 4-semialdehyde + phosphate + NADP(+) = 4-phospho-L-aspartate + NADPH + H(+) [RHEA:24284]
Step 3 of 4: 4-hydroxy-tetrahydrodipicolinate synthase (EC 4.3.3.7). Genes: dapA (B0W44_14870, A0A1U9KC81)
  L-aspartate 4-semialdehyde + pyruvate = (2S,4S)-4-hydroxy-2,3,4,5-tetrahydrodipicolinate + H2O + H(+) [RHEA:34171]

Sub-pathway: DL-2,6-diaminopimelate from (S)-tetrahydrodipicolinate
Step 1 of 1: diaminopimelate dehydrogenase (EC 1.4.1.16). Genes: B0W44_04290 (A0A1U9K4X8)
  meso-2,6-diaminopimelate + NADP(+) + H2O = (S)-2-amino-6-oxoheptanedioate + NH4(+) + NADPH + H(+) [RHEA:13561]

Sub-pathway: LL-2,6-diaminopimelate from (S)-tetrahydrodipicolinate (succinylase route)
Step 3 of 3: succinyl-diaminopimelate desuccinylase (EC 3.5.1.18). Genes: B0W44_10750 (A0A1U9K810)
  N-succinyl-(2S,6S)-2,6-diaminopimelate + H2O = (2S,6S)-2,6-diaminopimelate + succinate [RHEA:22608]

Sub-pathway: DL-2,6-diaminopimelate from LL-2,6-diaminopimelate
Step 1 of 1: diaminopimelate epimerase (EC 5.1.1.7). Genes: dapF (B0W44_01460, A0A1U9K3N0)
  (2S,6S)-2,6-diaminopimelate = meso-2,6-diaminopimelate [RHEA:15393]

Sub-pathway: L-lysine from DL-2,6-diaminopimelate
Step 1 of 1: diaminopimelate decarboxylase (EC 4.1.1.20). Genes: lysA (B0W44_13555, A0A1U9K9C6)
  meso-2,6-diaminopimelate + H(+) = L-lysine + CO2 [RHEA:15101]
